One subsystem of EMBL GEMs Pontibacter actiniarum DSM 19842, a genome-scale metabolic model of Pontibacter actiniarum DSM 19842: 3 reactions and 2 genes.
The model file names no subsystems; reactions are grouped by the subsystem or pathway that their identifiers have in BiGG, VMH, KEGG or MetaCyc, so a group may be only a fragment of its pathway.

1. DCTP deaminase, EC 3.5.4.13
   CTP + H+ + H2O -> Ammonium + UTP  (cytosol)
   Genes: WP_025606169.1

2. ITP:cytidine 5'-phosphotransferase, EC 2.7.1.48
   Cytidine + ITP -> CMP + H+ + IDP  (cytosol)
   Genes: WP_025609165.1

3. Uridine kinase (ITP:Uridine), EC 2.7.1.48
   ITP + Uridine -> H+ + IDP + UMP  (cytosol)
   Genes: WP_025609165.1

Genes: WP_025606169.1, WP_025609165.1

Subsystem: Pyrimidine metabolism